7-cyano-7-deazaguanine biosynthesis in Tichowtungia aerotolerans

Class: Purine metabolism. Proteins placed by automatic annotation (unreviewed entries).

Member: 6-carboxytetrahydropterin synthase (EC 4.1.2.50). Genes: queD (GT409_10755, A0A6P1M5Q0)
  7,8-dihydroneopterin 3'-triphosphate + H2O = 6-carboxy-5,6,7,8-tetrahydropterin + triphosphate + acetaldehyde + 2 H(+) [RHEA:27966]
Member: 7-carboxy-7-deazaguanine synthase (EC 4.3.99.3). Genes: queE (GT409_10765, A0A6P1M7A4)
  6-carboxy-5,6,7,8-tetrahydropterin + H(+) = 7-carboxy-7-carbaguanine + NH4(+) [RHEA:27974]
Member: 7-cyano-7-deazaguanine synthase (EC 6.3.4.20). Genes: queC (GT409_10760, A0A6P1M7R5)
  7-carboxy-7-carbaguanine + NH4(+) + 2 ATP = 7-cyano-7-carbaguanine + 2 AMP + 2 diphosphate + 2 H(+) [RHEA:27982]
